TRNA-queuosine biosynthesis in Belnapia rosea

Class: tRNA modification. Proteins placed by automatic annotation (unreviewed entries).

Member: preQ1 synthase (EC 1.7.1.13). Genes: queF (SAMN04487779_1001541, A0A1G6KJG0)
  7-aminomethyl-7-carbaguanine + 2 NADP(+) = 7-cyano-7-carbaguanine + 2 NADPH + 3 H(+) [RHEA:13409]
Member: tRNA-guanosine(34) preQ1 transglycosylase (EC 2.4.2.29). Genes: tgt (SAMN04487779_1001542, A0A1G6KJC6)
  7-aminomethyl-7-carbaguanine + guanosine(34) in tRNA = 7-aminomethyl-7-carbaguanosine(34) in tRNA + guanine [RHEA:24104]
Member: S-adenosylmethionine:tRNA ribosyltransferase-isomerase (EC 2.4.99.17). Genes: queA (SAMN04487779_1001543, A0A1G6KLG3)
  7-aminomethyl-7-carbaguanosine(34) in tRNA + S-adenosyl-L-methionine = epoxyqueuosine(34) in tRNA + adenine + L-methionine + 2 H(+) [RHEA:32155]
Member: epoxyqueuosine reductase (EC 1.17.99.6). Genes: queG (SAMN04487779_1001539, A0A1G6KIX4)
  epoxyqueuosine(34) in tRNA + AH2 = queuosine(34) in tRNA + A + H2O [RHEA:32159]
